Menaquinone biosynthesis in Tachuris rubrigastra

Class: Quinol/quinone metabolism. Proteins placed by automatic annotation (unreviewed entries).

Member: 4-hydroxybenzoate polyprenyltransferase (EC 2.5.1.39). Genes: Ubiad1 (TACRUB_R06097, A0A7K4W799)
  menadiol + (2E,6E,10E)-geranylgeranyl diphosphate = menaquinol-4 + diphosphate [RHEA:74083]
  all-trans-decaprenyl diphosphate + 4-hydroxybenzoate = 4-hydroxy-3-(all-trans-decaprenyl)benzoate + diphosphate [RHEA:44564]
